# Galactose metabolism - Serratia ficaria
KEGG pathway sfj00052
Organism: Serratia ficaria (Prokaryotes > Bacteria > Enterobacteria > Serratia)
The steps and any description are KEGG's general ones. This genome's genes are matched to them by orthology.
Class: Metabolism > Carbohydrate metabolism

## Galactose degradation, Leloir pathway, galactose => alpha-D-glucose-1P (module M00632, complete in this genome)
1) D-Galactose <=> alpha-D-Galactose (R10619, EC 5.1.3.3). Catalysed by aldose 1-epimerase: galM (SAMEA4384070_1348).
2) alpha-D-Galactose => alpha-D-Galactose 1-phosphate. ATP + alpha-D-Galactose <=> ADP + alpha-D-Galactose 1-phosphate (R01092, EC 2.7.1.6). Catalysed by galactokinase: galK (SAMEA4384070_1349).
3) alpha-D-Galactose 1-phosphate + UDP-glucose <=> UDP-alpha-D-galactose + D-Glucose 1-phosphate. UDP-glucose + alpha-D-Galactose 1-phosphate <=> D-Glucose 1-phosphate + UDP-alpha-D-galactose (R00955, EC 2.7.7.12). Catalysed by UDPglucose--hexose-1-phosphate uridylyltransferase: galT (SAMEA4384070_1350).
4) UDP-alpha-D-galactose <=> UDP-glucose. UDP-glucose <=> UDP-alpha-D-galactose (R00291, EC 5.1.3.2). Catalysed by UDP-glucose 4-epimerase: galE (SAMEA4384070_1640).

## Galactonate degradation, De Ley-Doudoroff pathway, galactonate => glycerate-3P (module M00552, complete in this genome)
1) D-Galactonate => 2-Dehydro-3-deoxy-D-galactonate. D-Galactonate <=> 2-Dehydro-3-deoxy-D-galactonate + H2O (R03033, EC 4.2.1.6). Catalysed by galactonate dehydratase: dgoD (SAMEA4384070_0012).
2) 2-Dehydro-3-deoxy-D-galactonate => 2-Dehydro-3-deoxy-6-phospho-D-galactonate. ATP + 2-Dehydro-3-deoxy-D-galactonate <=> ADP + 2-Dehydro-3-deoxy-6-phospho-D-galactonate (R03387, EC 2.7.1.58). Catalysed by 2-dehydro-3-deoxygalactonokinase: SAMEA4384070_0010.
3) 2-Dehydro-3-deoxy-6-phospho-D-galactonate => D-Glyceraldehyde 3-phosphate. 2-Dehydro-3-deoxy-6-phospho-D-galactonate <=> Pyruvate + D-Glyceraldehyde 3-phosphate (R01064, EC 4.1.2.21). Catalysed by 2-dehydro-3-deoxyphosphogalactonate aldolase: dgoA (SAMEA4384070_0011).
4) D-Glyceraldehyde 3-phosphate => 3-Phospho-D-glyceroyl phosphate. D-Glyceraldehyde 3-phosphate + Orthophosphate + NAD+ <=> 3-Phospho-D-glyceroyl phosphate + NADH + H+ (R01061, EC 1.2.1.12). Catalysed by glyceraldehyde 3-phosphate dehydrogenase (phosphorylating): gapA (SAMEA4384070_2772), gap1 (SAMEA4384070_3179).
5) 3-Phospho-D-glyceroyl phosphate => 3-Phospho-D-glycerate. ATP + 3-Phospho-D-glycerate <=> ADP + 3-Phospho-D-glyceroyl phosphate (R01512, EC 2.7.2.3). Catalysed by phosphoglycerate kinase: pgk (SAMEA4384070_4060).

## Further reactions
  D-Tagatose 6-phosphate <=> D-Tagatose 1,6-bisphosphate. D-Tagatose 6-phosphate + ATP <=> D-Tagatose 1,6-bisphosphate + ADP (R03236, EC 2.7.1.11). Catalysed by 6-phosphofructokinase 1: pfkA_2 (SAMEA4384070_4741), pfkA_1 (SAMEA4384070_2327).
  D-Tagatose 1,6-bisphosphate <=> Glycerone phosphate + D-Glyceraldehyde 3-phosphate (R01069, EC 4.1.2.40). Catalysed by tagatose 1,6-diphosphate aldolase GatY/KbaY: kbaY (SAMEA4384070_4179); D-tagatose-1,6-bisphosphate aldolase subunit GatZ/KbaZ: kbaZ (SAMEA4384070_4181).
  D-Tagatose 6-phosphate <=> D-Tagatose 1,6-bisphosphate. CTP + D-Tagatose 6-phosphate <=> CDP + D-Tagatose 1,6-bisphosphate (R03237, EC 2.7.1.11). Catalysed by 6-phosphofructokinase 1: pfkA_2, pfkA_1.
  D-Tagatose 6-phosphate <=> D-Tagatose 1,6-bisphosphate. UTP + D-Tagatose 6-phosphate <=> UDP + D-Tagatose 1,6-bisphosphate (R03238, EC 2.7.1.11). Catalysed by 6-phosphofructokinase 1: pfkA_2, pfkA_1.
  D-Tagatose 6-phosphate <=> D-Tagatose 1,6-bisphosphate. ITP + D-Tagatose 6-phosphate <=> IDP + D-Tagatose 1,6-bisphosphate (R03239, EC 2.7.1.11). Catalysed by 6-phosphofructokinase 1: pfkA_2, pfkA_1.
  Lactose => alpha-D-Glucose + D-Galactose. Lactose + H2O <=> alpha-D-Glucose + D-Galactose (R01678, EC 3.2.1.23). Catalysed by beta-galactosidase: lacZ (SAMEA4384070_3267).
  alpha-D-Glucose <=> alpha-D-Glucose 6-phosphate. ATP + alpha-D-Glucose <=> ADP + alpha-D-Glucose 6-phosphate (R01786, EC 2.7.1.2). Catalysed by glucokinase: glk (SAMEA4384070_3539).
  Galactan => D-Galactose. Galactan + H2O <=> D-Galactose + Galactan (R01105, EC 3.2.1.23). Catalysed by beta-galactosidase: lacZ.
  alpha-D-Galactosyl-(1->3)-1D-myo-inositol <=> D-Galactose + myo-Inositol. alpha-D-Galactosyl-(1->3)-1D-myo-inositol + H2O <=> myo-Inositol + D-Galactose (R01194, EC 3.2.1.22). Catalysed by alpha-galactosidase: melA (SAMEA4384070_3148); alpha-galactosidase: agaA (SAMEA4384070_4176).
  Raffinose => Sucrose. Raffinose + H2O <=> D-Galactose + Sucrose (R01103, EC 3.2.1.22). Catalysed by alpha-galactosidase: melA; alpha-galactosidase: agaA.
  Sucrose => D-Glucose + D-Fructose. Sucrose + H2O <=> D-Fructose + D-Glucose (R00801, EC 3.2.1.20, 3.2.1.26). Catalysed by alpha-glucosidase: tvaI (SAMEA4384070_1085), malL_1 (SAMEA4384070_2566), yicI (SAMEA4384070_3716); beta-fructofuranosidase: sacA (SAMEA4384070_2142), scrB (SAMEA4384070_4205).
  Raffinose => Melibiose. Raffinose + H2O <=> Melibiose + D-Fructose (R02410, EC 3.2.1.26). Catalysed by beta-fructofuranosidase: sacA, scrB.
  Melibiose => D-Galactose + D-Glucose. Melibiose + H2O <=> D-Galactose + D-Glucose (R01101, EC 3.2.1.22). Catalysed by alpha-galactosidase: melA; alpha-galactosidase: agaA.
  Stachyose => D-Galactose + Raffinose. Stachyose + H2O <=> Raffinose + D-Galactose (R03634, EC 3.2.1.22). Catalysed by alpha-galactosidase: melA; alpha-galactosidase: agaA.
  Stachyose => D-Gal alpha 1->6D-Gal alpha 1->6D-Glucose. Stachyose + H2O <=> D-Gal alpha 1->6D-Gal alpha 1->6D-Glucose + D-Fructose (R03635, EC 3.2.1.26). Catalysed by beta-fructofuranosidase: sacA, scrB.
  D-Gal alpha 1->6D-Gal alpha 1->6D-Glucose => Melibiose + D-Galactose. D-Gal alpha 1->6D-Gal alpha 1->6D-Glucose + H2O <=> D-Galactose + Melibiose (R05549, EC 3.2.1.22). Catalysed by alpha-galactosidase: melA; alpha-galactosidase: agaA.
  D-Glucose 1-phosphate <=> UDP-glucose. UTP + D-Glucose 1-phosphate <=> Diphosphate + UDP-glucose (R00289, EC 2.7.7.9). Catalysed by UTP--glucose-1-phosphate uridylyltransferase: galU_1 (SAMEA4384070_1619), galF (SAMEA4384070_1620), galU_2 (SAMEA4384070_2749).
  D-Glucose 1-phosphate <=> alpha-D-Glucose 6-phosphate (R00959, EC 5.4.2.2). Catalysed by phosphoglucomutase: pgm (SAMEA4384070_1293).
  3-beta-D-Galactosyl-sn-glycerol <=> Glycerol + D-Galactose. 3-beta-D-Galactosyl-sn-glycerol + H2O <=> D-Galactose + Glycerol (R01104, EC 3.2.1.22). Catalysed by alpha-galactosidase: melA; alpha-galactosidase: agaA.
  Epimelibiose <=> D-Mannose + D-Galactose. Epimelibiose + H2O <=> D-Mannose + D-Galactose (R01329, EC 3.2.1.22). Catalysed by alpha-galactosidase: melA; alpha-galactosidase: agaA.
  Melibiitol <=> D-Sorbitol + D-Galactose. Melibiitol + H2O <=> D-Sorbitol + D-Galactose (R02926, EC 3.2.1.22). Catalysed by alpha-galactosidase: melA; alpha-galactosidase: agaA.
  D-Galactosamine 6-phosphate => D-Tagatose 6-phosphate. D-Galactosamine 6-phosphate + H2O <=> D-Tagatose 6-phosphate + Ammonia (R08365, EC 3.5.99.-). Catalysed by D-galactosamine 6-phosphate deaminase/isomerase: agaS (SAMEA4384070_4180).

## Modules complete in this genome
  Galactonate degradation, De Ley-Doudoroff pathway, galactonate => glycerate-3P (M00552)
  Galactose degradation, Leloir pathway, galactose => alpha-D-glucose-1P (M00632)
  UDP-Gal biosynthesis, Gal => UDP-Gal (M00554)
